Monobactam biosynthesis - Mycobacterium lepraemurium
KEGG pathway mlp00261
Organism: Mycobacterium lepraemurium (Prokaryotes > Bacteria > Actinomycetota > Mycobacterium)
Derived from the reference map by orthology, which does not show that the pathway is active here.
Class: Metabolism > Biosynthesis of other secondary metabolites

Reactions
- L-4-Hydroxyphenylglycine + L-Arginine + L-Serine => Nocardicin G. 5 ATP + 3 L-4-Hydroxyphenylglycine + L-Arginine + L-Serine + H2O <=> 5 AMP + 5 Diphosphate + Nocardicin G + L-4-Hydroxyphenylglycyl-L-arginine (R10880). Catalysed by MbtH protein: MLM_2233, MLM_2677.
- L-Aspartate => 4-Phospho-L-aspartate. ATP + L-Aspartate <=> ADP + 4-Phospho-L-aspartate (R00480, EC 2.7.2.4). Catalysed by aspartate kinase: MLM_0605.
- Sulfate => Adenylyl sulfate. ATP + Sulfate <=> Diphosphate + Adenylyl sulfate (R00529, EC 2.7.7.4). Catalysed by bifunctional enzyme CysN/CysC: MLM_1370; sulfate adenylyltransferase subunit 2: MLM_1369.
- Pyruvate + L-Aspartate 4-semialdehyde => (2S,4S)-4-Hydroxy-2,3,4,5-tetrahydrodipicolinate. L-Aspartate 4-semialdehyde + Pyruvate <=> (2S,4S)-4-Hydroxy-2,3,4,5-tetrahydrodipicolinate + H2O (R10147, EC 4.3.3.7). Catalysed by 4-hydroxy-tetrahydrodipicolinate synthase: MLM_1472, MLM_1648.
- (2S,4S)-4-Hydroxy-2,3,4,5-tetrahydrodipicolinate => 2,3,4,5-Tetrahydrodipicolinate. 2,3,4,5-Tetrahydrodipicolinate + NAD+ + H2O <=> (2S,4S)-4-Hydroxy-2,3,4,5-tetrahydrodipicolinate + NADH + H+ (R04198, EC 1.17.1.8). Catalysed by 4-hydroxy-tetrahydrodipicolinate reductase: MLM_1441.
- (2S,4S)-4-Hydroxy-2,3,4,5-tetrahydrodipicolinate => 2,3,4,5-Tetrahydrodipicolinate. 2,3,4,5-Tetrahydrodipicolinate + NADP+ + H2O <=> (2S,4S)-4-Hydroxy-2,3,4,5-tetrahydrodipicolinate + NADPH + H+ (R04199, EC 1.17.1.8). Catalysed by 4-hydroxy-tetrahydrodipicolinate reductase: MLM_1441.

Other genes on the map
- MLM_0606: aspartate-semialdehyde dehydrogenase [K00133; EC 1.2.1.11]
